One subsystem of EMBL GEMs Octadecabacter temperatus SB1, a genome-scale metabolic model of Octadecabacter temperatus SB1: 12 reactions and 16 genes.
The model file names no subsystems; reactions are grouped by the subsystem or pathway that their identifiers have in BiGG, VMH, KEGG or MetaCyc, so a group may be only a fragment of its pathway.

1. Glycerol-3-phosphate dehydrogenase (ubiquinone-8)
   Glycerol 3-phosphate + Ubiquinone-8 -> Dihydroxyacetone phosphate + Ubiquinol-8  (cytosol)
   Genes: WP_082166537.1

2. L-Lactate dehydrogenase (ubiquinone), EC 1.1.2.3
   L-Lactate + Ubiquinone-8 -> Pyruvate + Ubiquinol-8  (cytosol)
   Genes: WP_049835219.1

3. L-Lactate dehydrogenase (menaquinone), EC 1.1.2.3
   L-Lactate + Menaquinone 8 -> Menaquinol 8 + Pyruvate  (cytosol)
   Genes: WP_049835219.1

4. NADPH Quinone Reductase (Ubiquinone-8)
   H+ + Nicotinamide adenine dinucleotide phosphate - reduced + Ubiquinone-8 -> Nicotinamide adenine dinucleotide phosphate + Ubiquinol-8  (cytosol)
   Genes: WP_049833773.1

5. NAD transhydrogenase, EC 1.6.1.3
   Nicotinamide adenine dinucleotide + Nicotinamide adenine dinucleotide phosphate - reduced -> Nicotinamide adenine dinucleotide - reduced + Nicotinamide adenine dinucleotide phosphate  (cytosol)
   Genes: WP_049834069.1 and WP_049834070.1

6. Nitrite Reductase (NADH), EC 1.7.1.4
   5 H+ + 3 Nicotinamide adenine dinucleotide - reduced + Nitrite -> 2 H2O + 3 Nicotinamide adenine dinucleotide + Ammonium  (cytosol)
   Genes: WP_049834358.1 and WP_049834359.1

7. QRr
   H+ + Nicotinamide adenine dinucleotide phosphate - reduced + Ubiquinone -> Nicotinamide adenine dinucleotide phosphate + Ubiquinol  (cytosol)
   Genes: WP_082166479.1

8. NAD(P) transhydrogenase, EC 1.6.1.1
   Nicotinamide adenine dinucleotide - reduced [cytosol] + Nicotinamide adenine dinucleotide phosphate [cytosol] + 2 H+ [extracellular space] -> 2 H+ [cytosol] + Nicotinamide adenine dinucleotide [cytosol] + Nicotinamide adenine dinucleotide phosphate - reduced [cytosol]
   Genes: WP_049834069.1 and WP_049834070.1

9. NAD(P) transhydrogenase (periplasm), EC 1.6.1.1
   Nicotinamide adenine dinucleotide - reduced [cytosol] + Nicotinamide adenine dinucleotide phosphate [cytosol] + 2 H+ [periplasm] -> 2 H+ [cytosol] + Nicotinamide adenine dinucleotide [cytosol] + Nicotinamide adenine dinucleotide phosphate - reduced [cytosol]
   Genes: WP_049834069.1 and WP_049834070.1

10. Thioredoxin reductase (NADPH), EC 1.8.1.9
   H+ + Nicotinamide adenine dinucleotide phosphate - reduced + Oxidized thioredoxin -> Nicotinamide adenine dinucleotide phosphate + Reduced thioredoxin  (cytosol)
   Genes: WP_049833654.1 or WP_049835616.1 or WP_049835742.1 or (WP_049833654.1 and WP_049835742.1) or (WP_049833654.1 and WP_049835894.1)

11. CYO1a
   2 H+ [cytosol] + 2 Ferricytochrome c [cytosol] + Ubiquinol [cytosol] -> 2 H+ [extracellular space] + 2 Ferrocytochrome c C42H53FeN8O6S2 [cytosol] + Ubiquinone [cytosol]

12. CYO1b
   0.5 O2 + 2 Ferrocytochrome c C42H53FeN8O6S2 -> H2O + 2 Ferricytochrome c  (cytosol)
   Genes: WP_049833720.1 and WP_049833721.1 and WP_049835012.1 and WP_082166501.1

Genes: WP_049833720.1, WP_049833721.1, WP_049835012.1, WP_082166501.1, WP_082166537.1, WP_049835219.1, WP_049833773.1, WP_049834069.1, WP_049834070.1, WP_049834358.1, WP_049834359.1, WP_082166479.1, WP_049833654.1, WP_049835616.1, WP_049835742.1, WP_049835894.1

Subsystem: Oxidative Phosphorylation